Organism: Pseudotamlana carrageenivorans. Proteins placed by automatic annotation (unreviewed entries).

Sub-pathway: iminoaspartate from L-aspartate (oxidase route)
Step 1 of 1: L-aspartate oxidase (EC 1.4.3.16). Genes: nadB (C1A40_04500, A0A2I7SMY2)
  L-aspartate + O2 = iminosuccinate + H2O2 [RHEA:25876]

Sub-pathway: quinolinate from L-kynurenine
Step 1 of 3: kynurenine 3-monooxygenase (EC 1.14.13.9). Genes: kmo (C1A40_02550, A0A2I7SEU5)
  L-kynurenine + NADPH + O2 + H(+) = 3-hydroxy-L-kynurenine + NADP(+) + H2O [RHEA:20545]
Step 2 of 3: kynureninase (EC 3.7.1.3). Genes: kynU (C1A40_02545, A0A2I7SET8)
  3-hydroxy-L-kynurenine + H2O = 3-hydroxyanthranilate + L-alanine + H(+) [RHEA:25143]
  L-kynurenine + H2O = anthranilate + L-alanine + H(+) [RHEA:16813]
Step 3 of 3: 3-hydroxyanthranilate 3,4-dioxygenase (EC 1.13.11.6). Genes: nbaC (C1A40_02570, A0A2I7SEU9)
  3-hydroxyanthranilate + O2 = (2Z,4Z)-2-amino-3-carboxymuconate 6-semialdehyde [RHEA:17953]

Sub-pathway: quinolinate from iminoaspartate
Step 1 of 1: quinolinate synthase (EC 2.5.1.72). Genes: nadA (C1A40_04505, A0A2I7SFX9)
  iminosuccinate + dihydroxyacetone phosphate = quinolinate + phosphate + 2 H2O + H(+) [RHEA:25888]

Sub-pathway: nicotinate D-ribonucleotide from quinolinate
Step 1 of 1: nicotinate-nucleotide diphosphorylase (carboxylating) (EC 2.4.2.19). Genes: nadC (C1A40_17650, A0A2I7SMP8)
  nicotinate beta-D-ribonucleotide + CO2 + diphosphate = quinolinate + 5-phospho-alpha-D-ribose 1-diphosphate + 2 H(+) [RHEA:12733]

Sub-pathway: deamido-NAD(+) from nicotinate D-ribonucleotide
Step 1 of 1: nicotinate-nucleotide adenylyltransferase (EC 2.7.7.18). Genes: nadD (C1A40_04730, A0A2I7SFY6)
  nicotinate beta-D-ribonucleotide + ATP + H(+) = deamido-NAD(+) + diphosphate [RHEA:22860]

Sub-pathway: NAD(+) from deamido-NAD(+) (ammonia route)
Step 1 of 1: NAD(+) synthase (EC 6.3.1.5). Genes: nadE (C1A40_09895, A0A2I7SIP3)
  deamido-NAD(+) + NH4(+) + ATP = AMP + diphosphate + NAD(+) + H(+) [RHEA:21188]

Pathway: NAD(+) biosynthesis (cofactor biosynthesis) in Pseudotamlana carrageenivorans.
